Organism: Paraperlucidibaca baekdonensis. Proteins placed by automatic annotation (unreviewed entries).

Sub-pathway: malonyl-CoA from acetyl-CoA
Step 1 of 1: biotin carboxylase (EC 6.3.4.14). Genes: DFR26_0714 (A0A3E0HA66)
  N(6)-biotinyl-L-lysyl-[protein] + hydrogencarbonate + ATP = N(6)-carboxybiotinyl-L-lysyl-[protein] + ADP + phosphate + H(+) [RHEA:13501]
Step 1 of 1: acetyl-CoA carboxytransferase (EC 2.1.3.15). Genes: accD (DFR26_1800, A0A3E0H2D4), accA (DFR26_1687, A0A3E0H4T7)
  N(6)-carboxybiotinyl-L-lysyl-[protein] + acetyl-CoA = N(6)-biotinyl-L-lysyl-[protein] + malonyl-CoA [RHEA:54728]

Pathway: malonyl-CoA biosynthesis (lipid metabolism) in Paraperlucidibaca baekdonensis.
